Pathway: Oxidative phosphorylation - Hominenteromicrobium mulieris
KEGG pathway hmb00190
Organism: Hominenteromicrobium mulieris (Prokaryotes > Bacteria > Clostridia > Hominenteromicrobium)
Derived from the reference map by orthology, which does not show that the pathway is active here.
Only part of this genome's gene assignments is listed here.
Class: Metabolism > Energy metabolism

Genes:
  ACI0CA_02250: F0F1 ATP synthase subunit A [K02108]
  atpE (ACI0CA_02255): F-type H+-transporting ATPase subunit c [K02110]
  atpA (ACI0CA_02265): F-type H+/Na+-transporting ATPase subunit alpha [K02111; EC 7.1.2.2, 7.2.2.1]
  atpD (ACI0CA_02275): F-type H+/Na+-transporting ATPase subunit beta [K02112; EC 7.1.2.2, 7.2.2.1]
  atpC (ACI0CA_02280): F-type H+-transporting ATPase subunit epsilon [K02114]
  atpG (ACI0CA_02270): F-type H+-transporting ATPase subunit gamma [K02115]
  ACI0CA_03815: V-type ATP synthase subunit E [K02121]
  ACI0CA_14515: putative manganese-dependent inorganic diphosphatase [K15986; EC 3.6.1.1]
